Bacterial cellulose biosynthesis in Roseicitreum antarcticum

Class: Glycan metabolism. Proteins placed by automatic annotation (unreviewed entries).

Member: cellulose synthase (UDP-forming) (EC 2.4.1.12). Genes: SAMN04488238_104306 (A0A1H2XT79)
  [(1->4)-beta-D-glucosyl](n) + UDP-alpha-D-glucose = [(1->4)-beta-D-glucosyl](n+1) + UDP + H(+) [RHEA:19929]
Other members. Genes: SAMN04488238_104307 (A0A1H2XTL1)
